EMBL GEMs Oceanicaulis alexandrii DSM 11625, a genome-scale metabolic model of Oceanicaulis alexandrii DSM 11625: subsystems with one or two reactions
The model file names no subsystems; reactions are grouped by the subsystem or pathway that their identifiers have in BiGG, VMH, KEGG or MetaCyc, so a group may be only a fragment of its pathway.

Aminosugars metabolism
1. Phosphoacetylglucosamine mutase, EC 5.4.2.3
   N-Acetyl-D-glucosamine 6-phosphate ⇌ N-Acetyl-D-glucosamine 1-phosphate  (cytosol)

Nucleotides
1. Adenylate kinase (d form)
   DAMP + DATP ⇌ 2 DADP  (cytosol)
   Genes: WP_022699722.1
2. Sulfate adenylyltransferase, EC 2.7.7.4
   ATP + H+ + Sulfate → Adenosine 5'-phosphosulfate + Diphosphate  (cytosol)
   Genes: WP_022700461.1 and WP_022700462.1

Coenzymes and prosthetic groups
1. 4 amino 5 hydroxymethyl 2 methylpyrimidine synthetase
   5-amino-1-(5-phospho-D-ribosyl)imidazole + H2O → 4-Amino-5-hydroxymethyl-2-methylpyrimidine + Glycolaldehyde + 0.5 O2 + Phosphate  (cytosol)
   Genes: WP_022700365.1

Purine metabolism (De novo)
1. Phosphoribosylaminoimidazole carboxylase  ATP dependent
   5-amino-1-(5-phospho-D-ribosyl)imidazole + ATP + CO2 + H2O → 5-amino-1-(5-phospho-D-ribosyl)imidazole-4-carboxylate + ADP + 2 H+ + Phosphate  (cytosol)
   Genes: WP_022700516.1 and WP_022700517.1

IMP Biosynthesis
1. Phosphoribosylaminoimidazole carboxylase, EC 4.1.1.21
   5-amino-1-(5-phospho-D-ribosyl)imidazole + CO2 ⇌ 5-amino-1-(5-phospho-D-ribosyl)imidazole-4-carboxylate + H+  (cytosol)
   Genes: WP_022700516.1 and WP_022700517.1

TCA cycle
1. Pyruvate dehydrogenase (dihydrolipoamide dehydrogenase) reversible, EC 1.8.1.4
   NAD+ + Dihydrolipoamide → H+ + NADH + Lipoamide  (cytosol)
   Genes: WP_022699529.1 or WP_022700636.1
2. Oxoglutarate dehydrogenase (lipoamide), EC 1.2.4.2
   2-Oxoglutarate + H+ + Lipoamide ⇌ CO2 + S Succinyldihydrolipoamide  (cytosol)
   Genes: WP_028284580.1

Stickland Reaction
1. D-alanine transaminase, EC 2.6.1.21
   2-Oxoglutarate + D-Alanine ⇌ D-Glutamate + Pyruvate  (cytosol)

Glycerolipid metabolism
1. Alcohol dehydrogenase  glycerol  NADP, EC 1.1.1.72
   D-Glyceraldehyde + H+ + NADPH → Glycerol + NADP+  (cytosol)
   Genes: WP_040705842.1
2. D-Glyceraldehyde dehydrogenase, EC 1.2.1.3
   D-Glyceraldehyde + H2O + NAD+ → (R)-Glycerate + 2 H+ + NADH  (cytosol)
   Genes: WP_022701852.1

Ubiquinone Biosynthesis
1. S-adenosylmethione:2-demthylmenaquinone methyltransferase (menaquinone 8)
   2-Demethylmenaquinone 8 + S-Adenosyl-L-methionine + H+ → S-Adenosyl-L-homocysteine + Menaquinol 8  (cytosol)
   Genes: WP_022700026.1

Sulfur metabolism
1. Adenosine 5'-phosphosulfate reductase;, EC 1.8.4.10
   Adenosine 5'-phosphosulfate + Reduced thioredoxin → AMP + 2 H+ + Sulfite + Oxidized thioredoxin  (cytosol)
   Genes: WP_084683499.1
2. Sulfite reductase (NADPH2), EC 1.8.1.2
   5 H+ + 3 NADPH + Sulfite → 3 H2O + Hydrogen sulfide + 3 NADP+  (cytosol)
   Genes: WP_022699882.1 and WP_022701112.1

ATP-driven transport
1. L-arginine transport via ABC system, EC 3.6.3.21
   ATP [cytosol] + H2O [cytosol] + L-Arginine [extracellular space] → ADP [cytosol] + L-Arginine [cytosol] + H+ [cytosol] + Phosphate [cytosol]

ARG transport
1. Arginine/ornithine antiporter
   Ornithine [cytosol] + L-Arginine [extracellular space] ⇌ L-Arginine [cytosol] + Ornithine [extracellular space]

Glycine, serine and threonine metabolism
1. Betaine-aldehyde dehydrogenase, EC 1.2.1.8
   Betaine aldehyde + H2O + NAD+ → Glycine betaine + 2 H+ + NADH  (cytosol)

Aromatic Compound degradation
1. Benzoylsuccinyl-CoA thiolase
   CoA + 4 H+ + O-Succinylbenzoyl-CoA ⇌ Succinyl-CoA + Benzoyl-CoA  (cytosol)
2. Succinyl:benzoate CoA transferase
   4 H+ + Succinyl-CoA + Benzoate ⇌ Succinate + Benzoyl-CoA  (cytosol)

Cellulose Metabolism
1. Cellobiose phosphorylase, EC 2.4.1.20
   Phosphate + Cellobiose ⇌ D-Glucose 1-phosphate + D-Glucose  (cytosol)

Other Amino Acid Metabolism
1. Choline dehydrogenase, EC 1.1.1.1
   Choline + NAD+ → Betaine aldehyde + H+ + NADH  (cytosol)
   Genes: WP_022701368.1
2. G glutamyltransferase, EC 2.3.2.2
   L-Alanine + Reduced glutathione → Cys-Gly + 5 L Glutamyl L alanine  (cytosol)
   Genes: WP_022699778.1 and WP_022701443.1

Other function
1. Choline dehydrogenase  FAD dependent, EC 1.1.99.1
   Choline + FAD → Betaine aldehyde + FADH2  (cytosol)
   Genes: WP_022700685.1

Riboflavin metabolism
1. GTP cyclohydrolase II
   GTP + 3 H2O → Formate + 2 H+ + Diphosphate + 2 5 Diamino 6 hydroxy 4 5 phosphoribosylamino pyrimidine  (cytosol)
   Genes: WP_022702209.1
2. Diaminohydroxyphosphoribosylaminopyrimidine deaminase
   H+ + H2O + 2 5 Diamino 6 hydroxy 4 5 phosphoribosylamino pyrimidine → 5-Amino-6-(5'-phosphoribosylamino)uracil + Ammonium  (cytosol)
   Genes: WP_022700472.1

Fatty Acid Metabolism
1. Fatty acid synthase  n C140, EC 2.3.1.85
   Dodecanoate (n-C12:0) + 3 H+ + Malonyl-CoA + 2 NADPH → CO2 + CoA + H2O + 2 NADP+ + Tetradecanoate (n-C14:0)  (cytosol)
   Genes: WP_022701724.1

Phosphate and sulfur
1. FMN dependent monooxygenase  hexanesulfonate
   O2 + Flavin mononucleotide reduced + Hexanesulfonate → FMN + H+ + H2O + Sulfite + Hexanal  (cytosol)
2. FMN dependent monooxygenase  taurine
   O2 + Taurine + Flavin mononucleotide reduced → FMN + H+ + H2O + Sulfite + Aminoacetaldehyde  (cytosol)

Membrane Metabolism
1. GGLUCT2
   5 L Glutamyl L alanine → L-Alanine + 5-Oxoproline  (cytosol)

Galactose metabolism
1. Beta-glucuronidase (tryptophanyl)
   H2O + Tryptophanyl-beta-D-glucuronide → D-Glucuronate + H+ + L-Tryptophan  (cytosol)
2. Glucuronosyltransferase (tryptophanyl)
   L-Tryptophan + UDP-D-glucuronate ⇌ UDP + Tryptophanyl-beta-D-glucuronide  (cytosol)

Putative Transporters
1. 4-aminobutyrate/glutamate antiport
   4-Aminobutanoate [cytosol] + L-Glutamate [extracellular space] ⇌ L-Glutamate [cytosol] + 4-Aminobutanoate [extracellular space]
2. 3-phenylpropionate transport via proton symport, reversible
   H+ [extracellular space] + Phenylpropanoate [extracellular space] ⇌ H+ [cytosol] + Phenylpropanoate [cytosol]
   Genes: WP_022700024.1

Glyoxylate and dicarboxylate metabolism
1. Glyoxylate oxidase
   Glyoxylate + H2O + NAD+ → 2 H+ + NADH + Oxalate  (cytosol)
   Genes: WP_022701852.1

Glyoxylate Metabolism
1. Glycerate kinase, EC 2.7.1.31
   ATP + (R)-Glycerate → 3-Phospho-D-glycerate + ADP + H+  (cytosol)

Butanoate metabolism
1. HCO3 equilibration reaction, EC 4.2.1.1
   CO2 + H2O ⇌ H+ + Bicarbonate  (cytosol)
   Genes: WP_022701637.1 (can also be spontaneous)

Terpenoid backbone biosynthesis
1. Hydroxymethylglutaryl-CoA lyase, EC 4.1.3.4
   Hydroxymethylglutaryl CoA → Acetoacetate + Acetyl-CoA  (cytosol)
   Genes: WP_022701303.1

Citrate cycle (TCA cycle)
1. Isocitrate dehydrogenase (NAD), EC 1.1.1.41
   Isocitrate + NAD+ ⇌ 2-Oxoglutarate + CO2 + NADH  (cytosol)
   Genes: WP_022701014.1

Pyrimidine metabolism
1. ITP:cytidine 5'-phosphotransferase, EC 2.7.1.48
   Cytidine + ITP → CMP + H+ + IDP  (cytosol)
   Genes: WP_022700965.1
2. Uridine kinase (ITP:Uridine), EC 2.7.1.48
   ITP + Uridine → H+ + IDP + UMP  (cytosol)
   Genes: WP_022700965.1

Channel-type facilitator
1. Potassium transport out via proton antiport
   Potassium [cytosol] + H+ [extracellular space] → H+ [cytosol] + Potassium [extracellular space]
   Genes: WP_022701785.1 or WP_022701786.1 or WP_022701790.1

Polyprenyl Metabolism
1. 2C-methyl-D-erythritol 2,4 cyclodiphosphate dehydratase
   2-C-methyl-D-erythritol 2,4-cyclodiphosphate + H+ → 1-hydroxy-2-methyl-2-(E)-butenyl 4-diphosphate + H2O  (cytosol)
   Genes: WP_022700285.1

Inositol phosphate metabolism
1. Myo Inositol 1 phosphate synthase, EC 5.5.1.4
   D-Glucose 6-phosphate → 1D-myo-Inositol 1-phosphate  (cytosol)
   Genes: WP_022702152.1

1 2 Propanediol Catabolism
1. Methylmalonate-semialdehyde dehydrogenase (propanol), EC 1.2.1.87
   CoA + NAD+ + Propanal ⇌ H+ + NADH + Propanoyl-CoA  (cytosol)
   Genes: WP_022700683.1

Inositol Metabolism
1. Methylmalonate-semialdehyde dehydrogenase (malonic semialdehyde), EC 1.2.1.27
   CoA + Malonate semialdehyde + NAD+ → Acetyl-CoA + CO2 + NADH  (cytosol)
   Genes: WP_022700683.1

Energy Metabolism
1. NADH dehydrogenase
   3 H+ [cytosol] + NADH [cytosol] + Ubiquinone [cytosol] → NAD+ [cytosol] + 2 H+ [extracellular space] + Ubiquinol [cytosol]
   Genes: WP_022700948.1

NAD Metabolism
1. Nicotinate-mononucleotide adenylyltransferase, EC 6.3.5.1
   ATP + Deamino-NAD+ + L-Glutamine + H2O → AMP + L-Glutamate + H+ + NAD+ + Diphosphate  (cytosol)
   Genes: WP_022700474.1
2. Nicotinamide ribonucleotide phosphohydrolase, EC 3.1.3.5
   H2O + NMN → Phosphate + N Ribosylnicotinamide C11H15N2O5  (cytosol)

Other
1. Ammomnium proton dissociation
   H+ + Ammonia ⇌ Ammonium  (cytosol)
   Genes: none (spontaneous)

Biomass and maintenance functions
1. Nucleoside-triphosphatase (ATP), EC 3.6.4.9
   ATP + H2O → ADP + H+ + Phosphate  (cytosol)
   Genes: WP_022700929.1 or WP_028284545.1
2. ATP maintenance requirement, EC 3.6.1.15, 3.6.1.3, 3.6.1.5
   ATP + H2O → ADP + H+ + Phosphate  (cytosol)
   Genes: none (spontaneous)

Central Metabolism
1. 3-oxoacid CoA-transferase (Succinyl-CoA: acetoacetate), EC 2.8.3.5
   Acetoacetate + Succinyl-CoA → Acetoacetyl-CoA + Succinate  (cytosol)
   Genes: WP_022699478.1 or WP_022699479.1 or (WP_022699478.1 and WP_022699479.1)
2. Pyruvate,phosphate dikinase., EC 2.7.9.1
   ATP + Phosphate + Pyruvate → AMP + H+ + Phosphoenolpyruvate + Diphosphate  (cytosol)
   Genes: WP_022701711.1

Glutathione metabolism
1. 5-Oxoproline amidohydrolase (ATP-hydrolysing) (ir), EC 3.5.2.9
   ATP + 2 H2O + 5-Oxoproline → ADP + L-Glutamate + H+ + Phosphate  (cytosol)
   Genes: WP_022700093.1

Aromatic Acid Breakdown
1. Phenylacetic acid transport via outer membrane porin
   Phenylacetic acid [extracellular space] ⇌ Phenylacetic acid [periplasm]
   Genes: WP_084683516.1

Gluconeogenesis
1. Pyruvate dehydrogenase (lipoamide), EC 1.2.4.1
   H+ + Pyruvate + Lipoamide → CO2 + S-Acetyldihydrolipoamide  (cytosol)
   Genes: WP_022699529.1
2. Pyruvate dehydrogenase (dihydrolipoamide) reversible, EC 2.3.1.12
   CoA + S-Acetyldihydrolipoamide ⇌ Acetyl-CoA + Dihydrolipoamide  (cytosol)

Respiration
1. Polyphosphate kinase
   ATP + Diphosphate → ADP + Inorganic triphosphate  (cytosol)
   Genes: WP_022700555.1 or WP_022702028.1
2. Polyphosphate kinase
   ATP + Phosphate → ADP + Diphosphate  (cytosol)
   Genes: WP_022700555.1

Vitamin B6 metabolism
1. Pyridoxine oxidase, EC 1.4.3.5
   O2 + Pyridoxine → Hydrogen peroxide + Pyridoxal  (cytosol)
   Genes: WP_022701761.1

Alternate Carbon source
1. Raffinose hydrolase, EC 3.2.1.26
   H2O + Raffinose → D-Fructose + Melibiose  (periplasm)

Oxidoreduction of electron transfer metabolites
1. Succinyl-coA reductase (NADPH), EC 1.2.1.76
   H+ + NADPH + Succinyl-CoA ⇌ CoA + NADP+ + Succinic semialdehyde  (cytosol)
   Genes: WP_022701870.1

Cofactor and Prosthetic Group Metabolism
1. Hydrogen peroxide reductase (thioredoxin), EC 1.11.1.16
   Hydrogen peroxide + Reduced thioredoxin → 2 H2O + Oxidized thioredoxin  (cytosol)
   Genes: (WP_022699664.1 and WP_022701098.1) or (WP_022699664.1 and WP_022701204.1)

Aminosugar metabolism
1. UDP-N-acetyl-D-glucosamine 2-epimerase (Hydrolysis), EC 5.1.3.7
   H2O + UDP-N-acetyl-D-glucosamine → N-Acetyl-D-mannosamine + H+ + UDP  (cytosol)
   Genes: WP_022701163.1